L-lysine biosynthesis via AAA pathway in Flavobacterium limicola

Class: Amino-acid biosynthesis. Proteins placed by automatic annotation (unreviewed entries).

Sub-pathway: L-lysine from L-alpha-aminoadipate (fungal route)
Step 3 of 3: saccharopine dehydrogenase (NAD(+), L-lysine-forming) (EC 1.5.1.7). Genes: BC952_2468 (A0A495RYC0)
  L-saccharopine + NAD(+) + H2O = L-lysine + 2-oxoglutarate + NADH + H(+) [RHEA:12440]
